# Glycolysis / Gluconeogenesis - Woeseia oceani
KEGG pathway woc00010
Organism: Woeseia oceani (Prokaryotes > Bacteria > other Gammaproteobacteria > Woeseia)
Derived from the reference map by orthology, which does not show that the pathway is active here.
Class: Metabolism > Carbohydrate metabolism

Glycolysis is the process of converting glucose into pyruvate and generating small amounts of ATP (energy) and NADH (reducing power). It is a central pathway that produces important precursor metabolites: six-carbon compounds of glucose-6P and fructose-6P and three-carbon compounds of glycerone-P, glyceraldehyde-3P, glycerate-3P, phosphoenolpyruvate, and pyruvate. Acetyl-CoA, another important precursor metabolite, is produced by oxidative decarboxylation of pyruvate. When the enzyme genes of this pathway are examined in completely sequenced genomes, the reaction steps of three-carbon compounds from glycerone-P to pyruvate form a conserved core module, which is found in almost all organisms and which sometimes contains operon structures in bacterial genomes. Gluconeogenesis is a synthesis pathway of glucose from noncarbohydrate precursors. It is essentially a reversal of glycolysis with minor variations of alternative paths.

## Glycolysis (Embden-Meyerhof pathway), glucose => pyruvate (module M00001, complete in this genome)
1) alpha-D-Glucose => alpha-D-Glucose 6-phosphate. ATP + alpha-D-Glucose <=> ADP + alpha-D-Glucose 6-phosphate (R01786, EC 2.7.1.2). Catalysed by glucokinase: BA177_01895.
2) alpha-D-Glucose 6-phosphate <=> D-Fructose 6-phosphate (R13199, EC 5.3.1.9). Catalysed by glucose-6-phosphate isomerase: BA177_06615.
3) D-Fructose 6-phosphate => D-Fructose 1,6-bisphosphate. ATP + D-Fructose 6-phosphate <=> ADP + D-Fructose 1,6-bisphosphate (R00756, EC 2.7.1.11). Catalysed by ATP-dependent phosphofructokinase / diphosphate-dependent phosphofructokinase: BA177_14425.
4) D-Fructose 1,6-bisphosphate <=> Glycerone phosphate + D-Glyceraldehyde 3-phosphate (R01068, EC 4.1.2.13). Catalysed by fructose-bisphosphate aldolase, class I: BA177_10565.
5) Glycerone phosphate <=> D-Glyceraldehyde 3-phosphate. D-Glyceraldehyde 3-phosphate <=> Glycerone phosphate (R01015, EC 5.3.1.1). Catalysed by triosephosphate isomerase (TIM): BA177_10140.
6) D-Glyceraldehyde 3-phosphate <=> 3-Phospho-D-glyceroyl phosphate. D-Glyceraldehyde 3-phosphate + Orthophosphate + NAD+ <=> 3-Phospho-D-glyceroyl phosphate + NADH + H+ (R01061, EC 1.2.1.12). Catalysed by glyceraldehyde 3-phosphate dehydrogenase (phosphorylating): BA177_14360.
7) 3-Phospho-D-glyceroyl phosphate <=> 3-Phospho-D-glycerate. ATP + 3-Phospho-D-glycerate <=> ADP + 3-Phospho-D-glyceroyl phosphate (R01512, EC 2.7.2.3). Catalysed by phosphoglycerate kinase: BA177_14355.
8) 3-Phospho-D-glycerate <=> 2-Phospho-D-glycerate. 2-Phospho-D-glycerate <=> 3-Phospho-D-glycerate (R01518, EC 5.4.2.11). Catalysed by 2,3-bisphosphoglycerate-dependent phosphoglycerate mutase: gpmA (BA177_05830).
9) 2-Phospho-D-glycerate <=> Phosphoenolpyruvate. 2-Phospho-D-glycerate <=> Phosphoenolpyruvate + H2O (R00658, EC 4.2.1.11). Catalysed by enolase 1/2/3: BA177_07650.
10) Phosphoenolpyruvate => Pyruvate. ATP + Pyruvate <=> ADP + Phosphoenolpyruvate (R00200, EC 2.7.1.40). Catalysed by pyruvate kinase: BA177_14350.

## Pyruvate oxidation, pyruvate => acetyl-CoA (module M00307, complete in this genome)
1) Pyruvate + Thiamin diphosphate => 2-(alpha-Hydroxyethyl)thiamine diphosphate. Pyruvate + Thiamin diphosphate <=> 2-(alpha-Hydroxyethyl)thiamine diphosphate + CO2 (R00014, EC 1.2.4.1). Catalysed by pyruvate dehydrogenase E1 component: BA177_11215.
2) 2-(alpha-Hydroxyethyl)thiamine diphosphate + Enzyme N6-(lipoyl)lysine <=> [Dihydrolipoyllysine-residue acetyltransferase] S-acetyldihydrolipoyllysine + Thiamin diphosphate (R03270, EC 1.2.4.1). Catalysed by pyruvate dehydrogenase E1 component: BA177_11215.
3) [Dihydrolipoyllysine-residue acetyltransferase] S-acetyldihydrolipoyllysine <=> Acetyl-CoA + Enzyme N6-(dihydrolipoyl)lysine. Acetyl-CoA + Enzyme N6-(dihydrolipoyl)lysine <=> CoA + [Dihydrolipoyllysine-residue acetyltransferase] S-acetyldihydrolipoyllysine (R02569, EC 2.3.1.12). Catalysed by pyruvate dehydrogenase E2 component (dihydrolipoyllysine-residue acetyltransferase): BA177_11210.
  Alternative to steps 1-3: Pyruvate => Acetyl-CoA. Pyruvate + CoA + NAD+ <=> Acetyl-CoA + CO2 + NADH + H+ (R00209, EC 1.2.1.104). Catalysed by pyruvate dehydrogenase E1 component: BA177_11215; dihydrolipoyl dehydrogenase: BA177_08765, BA177_11205; pyruvate dehydrogenase E2 component (dihydrolipoyllysine-residue acetyltransferase): BA177_11210. Alternatively: 2 Reduced ferredoxin + Acetyl-CoA + CO2 + 2 H+ <=> 2 Oxidized ferredoxin + Pyruvate + CoA (R01196, EC 1.2.7.11). Catalysed by 2-oxoglutarate/2-oxoacid ferredoxin oxidoreductase subunit alpha: BA177_02475; 2-oxoglutarate/2-oxoacid ferredoxin oxidoreductase subunit beta: BA177_02480.
4) Enzyme N6-(dihydrolipoyl)lysine <=> Enzyme N6-(lipoyl)lysine. Enzyme N6-(dihydrolipoyl)lysine + NAD+ <=> Enzyme N6-(lipoyl)lysine + NADH + H+ (R07618, EC 1.8.1.4). Catalysed by dihydrolipoyl dehydrogenase: BA177_08765, BA177_11205.

## Gluconeogenesis, oxaloacetate => fructose-6P (module M00003, partly present)
1) Oxaloacetate => Phosphoenolpyruvate. GTP + Oxaloacetate <=> GDP + Phosphoenolpyruvate + CO2 (R00431, EC 4.1.1.32). Catalysed by phosphoenolpyruvate carboxykinase (GTP): BA177_07215. Alternatively: ITP + Oxaloacetate <=> IDP + Phosphoenolpyruvate + CO2 (R00726, EC 4.1.1.32). Catalysed by phosphoenolpyruvate carboxykinase (GTP): BA177_07215.
2) Phosphoenolpyruvate <=> 2-Phospho-D-glycerate. Reaction R00658 (BA177_07650), as in step 9 of module M00001.
3) 2-Phospho-D-glycerate <=> 3-Phospho-D-glycerate. Reaction R01518 (gpmA), as in step 8 of module M00001.
4) 3-Phospho-D-glycerate <=> 3-Phospho-D-glyceroyl phosphate. Reaction R01512 (BA177_14355), as in step 7 of module M00001.
5) 3-Phospho-D-glyceroyl phosphate <=> D-Glyceraldehyde 3-phosphate. Reaction R01061 (BA177_14360), as in step 6 of module M00001.
6) D-Glyceraldehyde 3-phosphate <=> Glycerone phosphate. Reaction R01015 (BA177_10140), as in step 5 of module M00001.
7) Glycerone phosphate + D-Glyceraldehyde 3-phosphate <=> D-Fructose 1,6-bisphosphate. Reaction R01068 (BA177_10565), as in step 4 of module M00001.
8) D-Fructose 1,6-bisphosphate => D-Fructose 6-phosphate. Reaction R00762. No gene is listed for this step.

## Further reactions
  beta-D-Glucose => beta-D-Glucose 6-phosphate. ATP + beta-D-Glucose <=> ADP + beta-D-Glucose 6-phosphate (R01600, EC 2.7.1.2). Catalysed by glucokinase: BA177_01895.
  alpha-D-Glucose 6-phosphate <=> beta-D-Glucose 6-phosphate (R02739, EC 5.3.1.9). Catalysed by glucose-6-phosphate isomerase: BA177_06615.
  alpha-D-Glucose 6-phosphate <=> beta-D-Fructose 6-phosphate (R02740, EC 5.3.1.9). Catalysed by glucose-6-phosphate isomerase: BA177_06615.
  D-Fructose 6-phosphate <=> D-Fructose 1,6-bisphosphate. Diphosphate + D-Fructose 6-phosphate <=> Orthophosphate + D-Fructose 1,6-bisphosphate (R00764, EC 2.7.1.90). Catalysed by ATP-dependent phosphofructokinase / diphosphate-dependent phosphofructokinase: BA177_14425.
  Pyruvate <=> Phosphoenolpyruvate. ATP + Pyruvate + H2O <=> AMP + Phosphoenolpyruvate + Orthophosphate (R00199, EC 2.7.9.2). Catalysed by pyruvate, water dikinase: BA177_10385, BA177_10495.
  Acetyl-CoA => Acetate. ATP + Acetate + CoA <=> ADP + Acetyl-CoA + Orthophosphate (R00229, EC 6.2.1.13). Catalysed by acetate---CoA ligase (ADP-forming): BA177_02060.
  Acetate => Acetyl-CoA. ATP + Acetate + CoA <=> AMP + Diphosphate + Acetyl-CoA (R00235, EC 6.2.1.1). Catalysed by acetyl-CoA synthetase: BA177_06265.
  Acetaldehyde <=> Acetate. Acetaldehyde + NAD+ + H2O <=> Acetate + NADH + H+ (R00710, EC 1.2.1.3). Catalysed by aldehyde dehydrogenase (NAD+): BA177_07070, BA177_15420.
  Ethanol <=> Acetaldehyde. Ethanol + NAD+ <=> Acetaldehyde + NADH + H+ (R00754, EC 1.1.1.1). Catalysed by S-(hydroxymethyl)glutathione dehydrogenase / alcohol dehydrogenase: BA177_03350.
  Salicin 6-phosphate => beta-D-Glucose 6-phosphate. Salicin 6-phosphate + H2O <=> Salicyl alcohol + beta-D-Glucose 6-phosphate (R05134, EC 3.2.1.86). Catalysed by 6-phospho-beta-glucosidase: BA177_04085.
  Arbutin 6-phosphate => beta-D-Glucose 6-phosphate. Arbutin 6-phosphate + H2O <=> Hydroquinone + beta-D-Glucose 6-phosphate (R05133, EC 3.2.1.86). Catalysed by 6-phospho-beta-glucosidase: BA177_04085.

## Modules complete in this genome
  Glycolysis, core module involving three-carbon compounds (M00002)
  Glycolysis (Embden-Meyerhof pathway), glucose => pyruvate (M00001)
  Pyruvate oxidation, pyruvate => acetyl-CoA (M00307)
